Organism: Leptospira semungkisensis. Proteins placed by automatic annotation (unreviewed entries).

Sub-pathway: protein N(6)-(lipoyl)lysine from octanoyl-[acyl-carrier-protein]
Step 2 of 2: lipoyl synthase (EC 2.8.1.8). Genes: lipA (EHO59_11665, A0A4R9FPC3)
  [[Fe-S] cluster scaffold protein carrying a second [4Fe-4S](2+) cluster] + N(6)-octanoyl-L-lysyl-[protein] + 2 oxidized [2Fe-2S]-[ferredoxin] + 2 S-adenosyl-L-methionine + 4 H(+) = [[Fe-S] cluster scaffold protein] + N(6)-[(R)-dihydrolipoyl]-L-lysyl-[protein] + 4 Fe(3+) + 2 hydrogen sulfide + 2 5'-deoxyadenosine + 2 L-methionine + 2 reduced [2Fe-2S]-[ferredoxin] [RHEA:16585]

Pathway: protein lipoylation via endogenous pathway (protein modification) in Leptospira semungkisensis.
